Organism: Dioscorea dumetorum
Source: MapMan bin assignment (PLAZA 5.0)

Medium-chain acyl-ACP synthetase (1):
DDU879G0010

MapMan bin: Lipid metabolism > fatty acid biosynthesis > plastidial fatty acid synthase (ptFAS) system > elongation of exogenous fatty acid chains
Identifier: 5.1.4.6
Parent bin: Lipid metabolism > fatty acid biosynthesis > plastidial fatty acid synthase (ptFAS) system
Child terms with annotated genes: Lipid metabolism > fatty acid biosynthesis > plastidial fatty acid synthase (ptFAS) system > elongation of exogenous fatty acid chains > medium-chain acyl-ACP synthetase (1)
